Glutathione biosynthesis in Leuconostoc litchii

Class: Sulfur metabolism. Proteins placed by automatic annotation (unreviewed entries).

Sub-pathway: glutathione from L-cysteine and L-glutamate
Step 1 of 2: glutamate--cysteine ligase (EC 6.3.2.2). Genes: ESZ47_08440 (A0A6P2CK22)
  L-cysteine + L-glutamate + ATP = gamma-L-glutamyl-L-cysteine + ADP + phosphate + H(+) [RHEA:13285]
